Glutathione biosynthesis in Trema orientale

Class: Sulfur metabolism. Proteins placed by automatic annotation (unreviewed entries).

Other members. Genes: TorRG33x02_196580 (A0A2P5EGB2), TorRG33x02_186570 (A0A2P5EIY9)
